Organism: Cajanus cajan
Source: PlantRegMap
Method: promoter scan with the factor's binding motif, no further support

Genes with the motif in their promoter (1577):
C.cajan_00024, C.cajan_00028, C.cajan_00029, C.cajan_00052, C.cajan_00074, C.cajan_00079, C.cajan_00165, C.cajan_00187, C.cajan_00214, C.cajan_00224, C.cajan_00233, C.cajan_00238, C.cajan_00253, C.cajan_00265, C.cajan_00366, C.cajan_00367, C.cajan_00370, C.cajan_00384, C.cajan_00388, C.cajan_00397, C.cajan_00403, C.cajan_00408, C.cajan_00419, C.cajan_00443, C.cajan_00479,
C.cajan_00519, C.cajan_00524, C.cajan_00565, C.cajan_00582, C.cajan_00620, C.cajan_00642, C.cajan_00653, C.cajan_00656, C.cajan_00680, C.cajan_00717, C.cajan_00745, C.cajan_00761, C.cajan_00782, C.cajan_00815, C.cajan_00837, C.cajan_00885, C.cajan_00901, C.cajan_00906, C.cajan_00924, C.cajan_00996, C.cajan_01030, C.cajan_01041, C.cajan_01104, C.cajan_01145, C.cajan_01224,
C.cajan_01305, C.cajan_01336, C.cajan_01344, C.cajan_01424, C.cajan_01442, C.cajan_01475, C.cajan_01483, C.cajan_01522, C.cajan_01527, C.cajan_01528, C.cajan_01621, C.cajan_01637, C.cajan_01669, C.cajan_01684, C.cajan_01707, C.cajan_01770, C.cajan_01817, C.cajan_01820, C.cajan_01941, C.cajan_01949, C.cajan_01960, C.cajan_01969, C.cajan_02025, C.cajan_02120, C.cajan_02174,
C.cajan_02193, C.cajan_02294, C.cajan_02337, C.cajan_02431, C.cajan_02478, C.cajan_02501, C.cajan_02509, C.cajan_02540, C.cajan_02548, C.cajan_02566, C.cajan_02574, C.cajan_02579, C.cajan_02593, C.cajan_02638, C.cajan_02661, C.cajan_02666, C.cajan_02694, C.cajan_02714, C.cajan_02738, C.cajan_02745, C.cajan_02756, C.cajan_02773, C.cajan_02879, C.cajan_02887, C.cajan_02919,
C.cajan_02968, C.cajan_02971, C.cajan_02986, C.cajan_03001, C.cajan_03071, C.cajan_03103, C.cajan_03104, C.cajan_03105, C.cajan_03183, C.cajan_03193, C.cajan_03204, C.cajan_03212, C.cajan_03234, C.cajan_03239, C.cajan_03280, C.cajan_03303, C.cajan_03346, C.cajan_03375, C.cajan_03402, C.cajan_03427, C.cajan_03492, C.cajan_03500, C.cajan_03505, C.cajan_03544, C.cajan_03550,
C.cajan_03562, C.cajan_03624, C.cajan_03636, C.cajan_03651, C.cajan_03683, C.cajan_03766, C.cajan_03767, C.cajan_03788, C.cajan_03791, C.cajan_03843, C.cajan_03876, C.cajan_03904, C.cajan_03935, C.cajan_03941, C.cajan_03989, C.cajan_03992, C.cajan_04035, C.cajan_04063, C.cajan_04077, C.cajan_04115, C.cajan_04122, C.cajan_04160, C.cajan_04168, C.cajan_04220, C.cajan_04232,
C.cajan_04263, C.cajan_04274, C.cajan_04292, C.cajan_04320, C.cajan_04323, C.cajan_04373, C.cajan_04393, C.cajan_04506, C.cajan_04585, C.cajan_04615, C.cajan_04630, C.cajan_04640, C.cajan_04721, C.cajan_04776, C.cajan_04796, C.cajan_04827, C.cajan_04831, C.cajan_04839, C.cajan_04905, C.cajan_04917, C.cajan_05043, C.cajan_05146, C.cajan_05192, C.cajan_05210, C.cajan_05257,
C.cajan_05266, C.cajan_05273, C.cajan_05309, C.cajan_05345, C.cajan_05359, C.cajan_05419, C.cajan_05554, C.cajan_05577, C.cajan_05616, C.cajan_05689, C.cajan_05742, C.cajan_05748, C.cajan_05755, C.cajan_05776, C.cajan_05777, C.cajan_05786, C.cajan_05793, C.cajan_05825, C.cajan_05858, C.cajan_05869, C.cajan_05893, C.cajan_05901, C.cajan_05956, C.cajan_05963, C.cajan_05975,
C.cajan_06022, C.cajan_06033, C.cajan_06065, C.cajan_06113, C.cajan_06114, C.cajan_06144, C.cajan_06259, C.cajan_06271, C.cajan_06279, C.cajan_06295, C.cajan_06328, C.cajan_06338, C.cajan_06357, C.cajan_06372, C.cajan_06373, C.cajan_06382, C.cajan_06437, C.cajan_06612, C.cajan_06654, C.cajan_06698, C.cajan_06739, C.cajan_06777, C.cajan_06781, C.cajan_06785, C.cajan_06819,
C.cajan_06886, C.cajan_06897, C.cajan_06903, C.cajan_06909, C.cajan_06947, C.cajan_07002, C.cajan_07010, C.cajan_07013, C.cajan_07028, C.cajan_07065, C.cajan_07120, C.cajan_07231, C.cajan_07240, C.cajan_07339, C.cajan_07345, C.cajan_07391, C.cajan_07394, C.cajan_07425, C.cajan_07437, C.cajan_07441, C.cajan_07455, C.cajan_07487, C.cajan_07547, C.cajan_07548, C.cajan_07584,
C.cajan_07591, C.cajan_07608, C.cajan_07662, C.cajan_07678, C.cajan_07683, C.cajan_07685, C.cajan_07686, C.cajan_07688, C.cajan_07735, C.cajan_07756, C.cajan_07766, C.cajan_07815, C.cajan_07824, C.cajan_07918, C.cajan_07945, C.cajan_07947, C.cajan_07948, C.cajan_07953, C.cajan_07971, C.cajan_07974, C.cajan_07994, C.cajan_08001, C.cajan_08028, C.cajan_08033, C.cajan_08035,
C.cajan_08039, C.cajan_08061, C.cajan_08133, C.cajan_08172, C.cajan_08173, C.cajan_08251, C.cajan_08303, C.cajan_08308, C.cajan_08323, C.cajan_08349, C.cajan_08479, C.cajan_08488, C.cajan_08498, C.cajan_08531, C.cajan_08561, C.cajan_08577, C.cajan_08597, C.cajan_08625, C.cajan_08631, C.cajan_08816, C.cajan_08971, C.cajan_08974, C.cajan_09002, C.cajan_09049, C.cajan_09105,
C.cajan_09109, C.cajan_09115, C.cajan_09130, C.cajan_09140, C.cajan_09146, C.cajan_09238, C.cajan_09253, C.cajan_09297, C.cajan_09299, C.cajan_09348, C.cajan_09373, C.cajan_09375, C.cajan_09387, C.cajan_09429, C.cajan_09468, C.cajan_09471, C.cajan_09476, C.cajan_09482, C.cajan_09576, C.cajan_09596, C.cajan_09655, C.cajan_09657, C.cajan_09668, C.cajan_09669, C.cajan_09728,
C.cajan_09754, C.cajan_09800, C.cajan_09811, C.cajan_09835, C.cajan_09843, C.cajan_09897, C.cajan_09905, C.cajan_09909, C.cajan_09966, C.cajan_09980, C.cajan_10001, C.cajan_10043, C.cajan_10073, C.cajan_10133, C.cajan_10145, C.cajan_10148, C.cajan_10150, C.cajan_10164, C.cajan_10169, C.cajan_10190, C.cajan_10197, C.cajan_10245, C.cajan_10261, C.cajan_10274, C.cajan_10332,
C.cajan_10346, C.cajan_10350, C.cajan_10364, C.cajan_10374, C.cajan_10382, C.cajan_10428, C.cajan_10432, C.cajan_10447, C.cajan_10451, C.cajan_10466, C.cajan_10529, C.cajan_10551, C.cajan_10576, C.cajan_10622, C.cajan_10663, C.cajan_10718, C.cajan_10722, C.cajan_10742, C.cajan_10755, C.cajan_10782, C.cajan_10807, C.cajan_10897, C.cajan_10935, C.cajan_10959, C.cajan_11043,
C.cajan_11084, C.cajan_11121, C.cajan_11226, C.cajan_11298, C.cajan_11408, C.cajan_11409, C.cajan_11440, C.cajan_11523, C.cajan_11570, C.cajan_11690, C.cajan_11734, C.cajan_11739, C.cajan_11755, C.cajan_11789, C.cajan_11849, C.cajan_11854, C.cajan_11861, C.cajan_11883, C.cajan_11887, C.cajan_11903, C.cajan_11915, C.cajan_11934, C.cajan_11959, C.cajan_11973, C.cajan_11980,
C.cajan_11998, C.cajan_12025, C.cajan_12074, C.cajan_12110, C.cajan_12227, C.cajan_12243, C.cajan_12244, C.cajan_12320, C.cajan_12334, C.cajan_12393, C.cajan_12432, C.cajan_12442, C.cajan_12445, C.cajan_12447, C.cajan_12473, C.cajan_12529, C.cajan_12542, C.cajan_12567, C.cajan_12574, C.cajan_12593, C.cajan_12618, C.cajan_12677, C.cajan_12703, C.cajan_12708, C.cajan_12716,
C.cajan_12849, C.cajan_12868, C.cajan_12896, C.cajan_12941, C.cajan_13114, C.cajan_13128, C.cajan_13134, C.cajan_13171, C.cajan_13210, C.cajan_13232, C.cajan_13262, C.cajan_13264, C.cajan_13278, C.cajan_13293, C.cajan_13300, C.cajan_13304, C.cajan_13316, C.cajan_13359, C.cajan_13415, C.cajan_13512, C.cajan_13528, C.cajan_13538, C.cajan_13561, C.cajan_13568, C.cajan_13593,
C.cajan_13624, C.cajan_13671, C.cajan_13677, C.cajan_13705, C.cajan_13707, C.cajan_13743, C.cajan_13817, C.cajan_13827, C.cajan_13834, C.cajan_13861, C.cajan_13864, C.cajan_13867, C.cajan_13946, C.cajan_13966, C.cajan_13990, C.cajan_14019, C.cajan_14020, C.cajan_14138, C.cajan_14145, C.cajan_14153, C.cajan_14183, C.cajan_14205, C.cajan_14232, C.cajan_14251, C.cajan_14253,
C.cajan_14286, C.cajan_14344, C.cajan_14349, C.cajan_14351, C.cajan_14371, C.cajan_14420, C.cajan_14427, C.cajan_14483, C.cajan_14484, C.cajan_14596, C.cajan_14611, C.cajan_14643, C.cajan_14659, C.cajan_14672, C.cajan_14702, C.cajan_14713, C.cajan_14743, C.cajan_14864, C.cajan_14913, C.cajan_14936, C.cajan_14943, C.cajan_14946, C.cajan_14991, C.cajan_15001, C.cajan_15010,
C.cajan_15015, C.cajan_15056, C.cajan_15057, C.cajan_15061, C.cajan_15076, C.cajan_15079, C.cajan_15086, C.cajan_15103, C.cajan_15129, C.cajan_15138, C.cajan_15139, C.cajan_15198, C.cajan_15238, C.cajan_15245, C.cajan_15247, C.cajan_15250, C.cajan_15268, C.cajan_15313, C.cajan_15397, C.cajan_15402, C.cajan_15501, C.cajan_15519, C.cajan_15536, C.cajan_15542, C.cajan_15550,
C.cajan_15553, C.cajan_15557, C.cajan_15558, C.cajan_15566, C.cajan_15582, C.cajan_15600, C.cajan_15626, C.cajan_15650, C.cajan_15664, C.cajan_15719, C.cajan_15785, C.cajan_15839, C.cajan_15862, C.cajan_15903, C.cajan_15945, C.cajan_15947, C.cajan_15951, C.cajan_15964, C.cajan_15965, C.cajan_15977, C.cajan_16002, C.cajan_16112, C.cajan_16193, C.cajan_16262, C.cajan_16303,
C.cajan_16325, C.cajan_16336, C.cajan_16417, C.cajan_16504, C.cajan_16550, C.cajan_16567, C.cajan_16592, C.cajan_16627, C.cajan_16641, C.cajan_16656, C.cajan_16670, C.cajan_16709, C.cajan_16753, C.cajan_16767, C.cajan_16769, C.cajan_16783, C.cajan_16802, C.cajan_16869, C.cajan_16925, C.cajan_16953, C.cajan_16970, C.cajan_16985, C.cajan_17085, C.cajan_17138, C.cajan_17197,
C.cajan_17221, C.cajan_17247, C.cajan_17248, C.cajan_17550, C.cajan_17649, C.cajan_17653, C.cajan_17659, C.cajan_17669, C.cajan_17677, C.cajan_17703, C.cajan_17726, C.cajan_17738, C.cajan_17739, C.cajan_17752, C.cajan_17818, C.cajan_17852, C.cajan_17903, C.cajan_17939, C.cajan_17955, C.cajan_17979, C.cajan_17981, C.cajan_17988, C.cajan_17996, C.cajan_18042, C.cajan_18057,
C.cajan_18065, C.cajan_18073, C.cajan_18142, C.cajan_18189, C.cajan_18195, C.cajan_18212, C.cajan_18236, C.cajan_18268, C.cajan_18271, C.cajan_18330, C.cajan_18331, C.cajan_18333, C.cajan_18412, C.cajan_18427, C.cajan_18460, C.cajan_18470, C.cajan_18485, C.cajan_18575, C.cajan_18586, C.cajan_18620, C.cajan_18644, C.cajan_18663, C.cajan_18673, C.cajan_18729, C.cajan_18736,
C.cajan_18758, C.cajan_18842, C.cajan_18932, C.cajan_18944, C.cajan_18953, C.cajan_18954, C.cajan_18969, C.cajan_18976, C.cajan_18984, C.cajan_18986, C.cajan_19016, C.cajan_19033, C.cajan_19107, C.cajan_19124, C.cajan_19283, C.cajan_19297, C.cajan_19328, C.cajan_19352, C.cajan_19373, C.cajan_19377, C.cajan_19379, C.cajan_19392, C.cajan_19416, C.cajan_19417, C.cajan_19458,
C.cajan_19472, C.cajan_19482, C.cajan_19500, C.cajan_19501, C.cajan_19509, C.cajan_19539, C.cajan_19602, C.cajan_19614, C.cajan_19681, C.cajan_19750, C.cajan_19769, C.cajan_19801, C.cajan_19871, C.cajan_19876, C.cajan_20044, C.cajan_20072, C.cajan_20093, C.cajan_20097, C.cajan_20103, C.cajan_20122, C.cajan_20138, C.cajan_20204, C.cajan_20205, C.cajan_20207, C.cajan_20243,
C.cajan_20254, C.cajan_20396, C.cajan_20397, C.cajan_20420, C.cajan_20505, C.cajan_20510, C.cajan_20613, C.cajan_20650, C.cajan_20762, C.cajan_20798, C.cajan_20811, C.cajan_20819, C.cajan_20886, C.cajan_20929, C.cajan_20948, C.cajan_20952, C.cajan_20953, C.cajan_21022, C.cajan_21035, C.cajan_21096, C.cajan_21116, C.cajan_21120, C.cajan_21121, C.cajan_21138, C.cajan_21170,
C.cajan_21200, C.cajan_21208, C.cajan_21222, C.cajan_21277, C.cajan_21281, C.cajan_21290, C.cajan_21312, C.cajan_21317, C.cajan_21370, C.cajan_21390, C.cajan_21421, C.cajan_21427, C.cajan_21437, C.cajan_21458, C.cajan_21469, C.cajan_21470, C.cajan_21493, C.cajan_21494, C.cajan_21547, C.cajan_21559, C.cajan_21656, C.cajan_21664, C.cajan_21721, C.cajan_21756, C.cajan_21764,
C.cajan_21785, C.cajan_21844, C.cajan_21856, C.cajan_21859, C.cajan_21878, C.cajan_21913, C.cajan_21985, C.cajan_21999, C.cajan_22013, C.cajan_22040, C.cajan_22099, C.cajan_22124, C.cajan_22126, C.cajan_22133, C.cajan_22272, C.cajan_22277, C.cajan_22287, C.cajan_22295, C.cajan_22296, C.cajan_22311, C.cajan_22345, C.cajan_22353, C.cajan_22402, C.cajan_22406, C.cajan_22416,
C.cajan_22470, C.cajan_22490, C.cajan_22491, C.cajan_22495, C.cajan_22563, C.cajan_22579, C.cajan_22593, C.cajan_22609, C.cajan_22614, C.cajan_22628, C.cajan_22637, C.cajan_22653, C.cajan_22656, C.cajan_22664, C.cajan_22680, C.cajan_22846, C.cajan_22887, C.cajan_22893, C.cajan_22911, C.cajan_22935, C.cajan_22943, C.cajan_22974, C.cajan_22975, C.cajan_22976, C.cajan_22995,
C.cajan_22996, C.cajan_23046, C.cajan_23059, C.cajan_23078, C.cajan_23111, C.cajan_23118, C.cajan_23133, C.cajan_23136, C.cajan_23142, C.cajan_23182, C.cajan_23188, C.cajan_23190, C.cajan_23191, C.cajan_23234, C.cajan_23238, C.cajan_23241, C.cajan_23257, C.cajan_23277, C.cajan_23313, C.cajan_23348, C.cajan_23355, C.cajan_23360, C.cajan_23371, C.cajan_23372, C.cajan_23378,
C.cajan_23391, C.cajan_23397, C.cajan_23419, C.cajan_23422, C.cajan_23450, C.cajan_23497, C.cajan_23539, C.cajan_23556, C.cajan_23557, C.cajan_23598, C.cajan_23616, C.cajan_23666, C.cajan_23709, C.cajan_23746, C.cajan_23765, C.cajan_23771, C.cajan_23778, C.cajan_23781, C.cajan_23835, C.cajan_23852, C.cajan_23856, C.cajan_23887, C.cajan_23904, C.cajan_23941, C.cajan_23950,
C.cajan_23967, C.cajan_24010, C.cajan_24027, C.cajan_24052, C.cajan_24076, C.cajan_24077, C.cajan_24086, C.cajan_24104, C.cajan_24296, C.cajan_24308, C.cajan_24321, C.cajan_24333, C.cajan_24359, C.cajan_24367, C.cajan_24396, C.cajan_24420, C.cajan_24436, C.cajan_24455, C.cajan_24484, C.cajan_24493, C.cajan_24499, C.cajan_24511, C.cajan_24512, C.cajan_24516, C.cajan_24530,
C.cajan_24593, C.cajan_24626, C.cajan_24646, C.cajan_24684, C.cajan_24685, C.cajan_24692, C.cajan_24707, C.cajan_24711, C.cajan_24712, C.cajan_24729, C.cajan_24754, C.cajan_24756, C.cajan_24759, C.cajan_24766, C.cajan_24768, C.cajan_24816, C.cajan_24853, C.cajan_24900, C.cajan_24947, C.cajan_25015, C.cajan_25035, C.cajan_25063, C.cajan_25068, C.cajan_25116, C.cajan_25135,
C.cajan_25145, C.cajan_25171, C.cajan_25222, C.cajan_25241, C.cajan_25269, C.cajan_25281, C.cajan_25390, C.cajan_25432, C.cajan_25437, C.cajan_25445, C.cajan_25457, C.cajan_25459, C.cajan_25473, C.cajan_25484, C.cajan_25504, C.cajan_25513, C.cajan_25520, C.cajan_25527, C.cajan_25564, C.cajan_25565, C.cajan_25588, C.cajan_25605, C.cajan_25611, C.cajan_25628, C.cajan_25755,
C.cajan_25774, C.cajan_25778, C.cajan_25808, C.cajan_25815, C.cajan_25847, C.cajan_25870, C.cajan_25909, C.cajan_25915, C.cajan_25949, C.cajan_25950, C.cajan_25977, C.cajan_26018, C.cajan_26020, C.cajan_26021, C.cajan_26051, C.cajan_26127, C.cajan_26160, C.cajan_26205, C.cajan_26219, C.cajan_26233, C.cajan_26235, C.cajan_26244, C.cajan_26254, C.cajan_26255, C.cajan_26282,
C.cajan_26308, C.cajan_26364, C.cajan_26479, C.cajan_26483, C.cajan_26499, C.cajan_26599, C.cajan_26615, C.cajan_26663, C.cajan_26679, C.cajan_26834, C.cajan_26862, C.cajan_26865, C.cajan_26938, C.cajan_26971, C.cajan_26972, C.cajan_27009, C.cajan_27086, C.cajan_27090, C.cajan_27093, C.cajan_27095, C.cajan_27124, C.cajan_27169, C.cajan_27182, C.cajan_27189, C.cajan_27215,
C.cajan_27238, C.cajan_27258, C.cajan_27285, C.cajan_27327, C.cajan_27496, C.cajan_27527, C.cajan_27544, C.cajan_27613, C.cajan_27637, C.cajan_27642, C.cajan_27702, C.cajan_27718, C.cajan_27813, C.cajan_27821, C.cajan_27837, C.cajan_27860, C.cajan_27895, C.cajan_27997, C.cajan_27998, C.cajan_28008, C.cajan_28009, C.cajan_28014, C.cajan_28021, C.cajan_28039, C.cajan_28040,
C.cajan_28058, C.cajan_28081, C.cajan_28114, C.cajan_28137, C.cajan_28156, C.cajan_28157, C.cajan_28163, C.cajan_28165, C.cajan_28196, C.cajan_28229, C.cajan_28311, C.cajan_28314, C.cajan_28324, C.cajan_28347, C.cajan_28388, C.cajan_28402, C.cajan_28437, C.cajan_28479, C.cajan_28539, C.cajan_28584, C.cajan_28589, C.cajan_28590, C.cajan_28605, C.cajan_28623, C.cajan_28656,
C.cajan_28710, C.cajan_28804, C.cajan_28826, C.cajan_28831, C.cajan_28842, C.cajan_28850, C.cajan_28854, C.cajan_28881, C.cajan_28886, C.cajan_28921, C.cajan_28932, C.cajan_28966, C.cajan_28968, C.cajan_29110, C.cajan_29124, C.cajan_29180, C.cajan_29194, C.cajan_29198, C.cajan_29207, C.cajan_29263, C.cajan_29327, C.cajan_29337, C.cajan_29442, C.cajan_29459, C.cajan_29466,
C.cajan_29470, C.cajan_29504, C.cajan_29570, C.cajan_29589, C.cajan_29623, C.cajan_29640, C.cajan_29666, C.cajan_29739, C.cajan_29745, C.cajan_29753, C.cajan_29788, C.cajan_29814, C.cajan_29824, C.cajan_29842, C.cajan_29846, C.cajan_29864, C.cajan_29914, C.cajan_29967, C.cajan_29968, C.cajan_30021, C.cajan_30039, C.cajan_30064, C.cajan_30091, C.cajan_30101, C.cajan_30133,
C.cajan_30146, C.cajan_30157, C.cajan_30198, C.cajan_30209, C.cajan_30210, C.cajan_30211, C.cajan_30266, C.cajan_30322, C.cajan_30363, C.cajan_30396, C.cajan_30416, C.cajan_30529, C.cajan_30548, C.cajan_30579, C.cajan_30628, C.cajan_30639, C.cajan_30644, C.cajan_30673, C.cajan_30682, C.cajan_30735, C.cajan_30775, C.cajan_30818, C.cajan_30997, C.cajan_31034, C.cajan_31089,
C.cajan_31093, C.cajan_31113, C.cajan_31193, C.cajan_31253, C.cajan_31256, C.cajan_31276, C.cajan_31329, C.cajan_31386, C.cajan_31433, C.cajan_31436, C.cajan_31483, C.cajan_31492, C.cajan_31543, C.cajan_31553, C.cajan_31555, C.cajan_31562, C.cajan_31615, C.cajan_31623, C.cajan_31648, C.cajan_31655, C.cajan_31687, C.cajan_31734, C.cajan_31763, C.cajan_31765, C.cajan_31839,
C.cajan_31882, C.cajan_31892, C.cajan_31940, C.cajan_32014, C.cajan_32037, C.cajan_32110, C.cajan_32130, C.cajan_32175, C.cajan_32184, C.cajan_32212, C.cajan_32214, C.cajan_32268, C.cajan_32338, C.cajan_32390, C.cajan_32396, C.cajan_32407, C.cajan_32539, C.cajan_32560, C.cajan_32592, C.cajan_32609, C.cajan_32694, C.cajan_32743, C.cajan_32784, C.cajan_32865, C.cajan_32871,
C.cajan_32892, C.cajan_32893, C.cajan_32932, C.cajan_32939, C.cajan_32978, C.cajan_32989, C.cajan_33024, C.cajan_33103, C.cajan_33212, C.cajan_33239, C.cajan_33273, C.cajan_33301, C.cajan_33327, C.cajan_33397, C.cajan_33401, C.cajan_33425, C.cajan_33432, C.cajan_33481, C.cajan_33495, C.cajan_33522, C.cajan_33575, C.cajan_33631, C.cajan_33672, C.cajan_33693, C.cajan_33722,
C.cajan_33734, C.cajan_33735, C.cajan_33743, C.cajan_33788, C.cajan_33797, C.cajan_33807, C.cajan_33839, C.cajan_33925, C.cajan_33936, C.cajan_33937, C.cajan_33959, C.cajan_33970, C.cajan_33998, C.cajan_34102, C.cajan_34111, C.cajan_34113, C.cajan_34120, C.cajan_34126, C.cajan_34131, C.cajan_34157, C.cajan_34158, C.cajan_34168, C.cajan_34181, C.cajan_34278, C.cajan_34398,
C.cajan_34399, C.cajan_34402, C.cajan_34436, C.cajan_34527, C.cajan_34535, C.cajan_34542, C.cajan_34639, C.cajan_34683, C.cajan_34708, C.cajan_34710, C.cajan_34733, C.cajan_34787, C.cajan_34801, C.cajan_34858, C.cajan_34896, C.cajan_34921, C.cajan_34926, C.cajan_34951, C.cajan_34972, C.cajan_35008, C.cajan_35009, C.cajan_35013, C.cajan_35014, C.cajan_35041, C.cajan_35054,
C.cajan_35090, C.cajan_35179, C.cajan_35222, C.cajan_35225, C.cajan_35235, C.cajan_35246, C.cajan_35267, C.cajan_35295, C.cajan_35296, C.cajan_35323, C.cajan_35376, C.cajan_35462, C.cajan_35464, C.cajan_35479, C.cajan_35491, C.cajan_35496, C.cajan_35500, C.cajan_35524, C.cajan_35531, C.cajan_35544, C.cajan_35598, C.cajan_35624, C.cajan_35658, C.cajan_35676, C.cajan_35686,
C.cajan_35696, C.cajan_35724, C.cajan_35742, C.cajan_35749, C.cajan_35784, C.cajan_35787, C.cajan_35845, C.cajan_35848, C.cajan_35920, C.cajan_35961, C.cajan_36019, C.cajan_36038, C.cajan_36075, C.cajan_36093, C.cajan_36108, C.cajan_36166, C.cajan_36184, C.cajan_36187, C.cajan_36190, C.cajan_36191, C.cajan_36198, C.cajan_36202, C.cajan_36287, C.cajan_36309, C.cajan_36373,
C.cajan_36381, C.cajan_36446, C.cajan_36463, C.cajan_36497, C.cajan_36533, C.cajan_36591, C.cajan_36604, C.cajan_36646, C.cajan_36659, C.cajan_36666, C.cajan_36669, C.cajan_36702, C.cajan_36704, C.cajan_36717, C.cajan_36740, C.cajan_36753, C.cajan_36769, C.cajan_36832, C.cajan_36834, C.cajan_36842, C.cajan_36870, C.cajan_36954, C.cajan_36959, C.cajan_36983, C.cajan_36984,
C.cajan_37021, C.cajan_37024, C.cajan_37031, C.cajan_37044, C.cajan_37174, C.cajan_37186, C.cajan_37294, C.cajan_37359, C.cajan_37387, C.cajan_37388, C.cajan_37416, C.cajan_37423, C.cajan_37433, C.cajan_37477, C.cajan_37489, C.cajan_37508, C.cajan_37573, C.cajan_37614, C.cajan_37615, C.cajan_37661, C.cajan_37688, C.cajan_37741, C.cajan_37780, C.cajan_37819, C.cajan_37835,
C.cajan_37848, C.cajan_37877, C.cajan_37959, C.cajan_38036, C.cajan_38082, C.cajan_38086, C.cajan_38129, C.cajan_38130, C.cajan_38154, C.cajan_38169, C.cajan_38208, C.cajan_38236, C.cajan_38238, C.cajan_38297, C.cajan_38340, C.cajan_38344, C.cajan_38366, C.cajan_38390, C.cajan_38477, C.cajan_38482, C.cajan_38509, C.cajan_38556, C.cajan_38677, C.cajan_38697, C.cajan_38801,
C.cajan_38819, C.cajan_38828, C.cajan_38845, C.cajan_38860, C.cajan_38888, C.cajan_38903, C.cajan_38925, C.cajan_38939, C.cajan_39029, C.cajan_39049, C.cajan_39089, C.cajan_39192, C.cajan_39223, C.cajan_39256, C.cajan_39276, C.cajan_39346, C.cajan_39384, C.cajan_39410, C.cajan_39446, C.cajan_39475, C.cajan_39520, C.cajan_39543, C.cajan_39565, C.cajan_39572, C.cajan_39575,
C.cajan_39597, C.cajan_39606, C.cajan_39644, C.cajan_39663, C.cajan_39687, C.cajan_39713, C.cajan_39721, C.cajan_39731, C.cajan_39745, C.cajan_39803, C.cajan_39843, C.cajan_39922, C.cajan_39952, C.cajan_39984, C.cajan_40064, C.cajan_40065, C.cajan_40075, C.cajan_40088, C.cajan_40119, C.cajan_40123, C.cajan_40156, C.cajan_40169, C.cajan_40193, C.cajan_40209, C.cajan_40211,
C.cajan_40232, C.cajan_40245, C.cajan_40279, C.cajan_40285, C.cajan_40341, C.cajan_40399, C.cajan_40429, C.cajan_40540, C.cajan_40551, C.cajan_40586, C.cajan_40587, C.cajan_40589, C.cajan_40595, C.cajan_40607, C.cajan_40638, C.cajan_40643, C.cajan_40758, C.cajan_40759, C.cajan_40774, C.cajan_40777, C.cajan_40815, C.cajan_40846, C.cajan_40920, C.cajan_40945, C.cajan_40947,
C.cajan_40956, C.cajan_41016, C.cajan_41051, C.cajan_41080, C.cajan_41082, C.cajan_41083, C.cajan_41084, C.cajan_41102, C.cajan_41125, C.cajan_41192, C.cajan_41257, C.cajan_41260, C.cajan_41261, C.cajan_41299, C.cajan_41424, C.cajan_41448, C.cajan_41460, C.cajan_41485, C.cajan_41552, C.cajan_41554, C.cajan_41634, C.cajan_41694, C.cajan_41703, C.cajan_41704, C.cajan_41728,
C.cajan_41771, C.cajan_41795, C.cajan_41887, C.cajan_41935, C.cajan_41936, C.cajan_42137, C.cajan_42198, C.cajan_42200, C.cajan_42213, C.cajan_42228, C.cajan_42256, C.cajan_42268, C.cajan_42321, C.cajan_42323, C.cajan_42483, C.cajan_42521, C.cajan_42534, C.cajan_42535, C.cajan_42695, C.cajan_42697, C.cajan_42718, C.cajan_42789, C.cajan_42795, C.cajan_42910, C.cajan_42966,
C.cajan_43071, C.cajan_43072, C.cajan_43098, C.cajan_43110, C.cajan_43192, C.cajan_43249, C.cajan_43311, C.cajan_43312, C.cajan_43366, C.cajan_43404, C.cajan_43432, C.cajan_43458, C.cajan_43467, C.cajan_43481, C.cajan_43514, C.cajan_43517, C.cajan_43573, C.cajan_43608, C.cajan_43656, C.cajan_43661, C.cajan_43689, C.cajan_43702, C.cajan_43706, C.cajan_43799, C.cajan_43878,
C.cajan_43926, C.cajan_43959, C.cajan_43966, C.cajan_44036, C.cajan_44050, C.cajan_44061, C.cajan_44063, C.cajan_44070, C.cajan_44120, C.cajan_44239, C.cajan_44266, C.cajan_44296, C.cajan_44345, C.cajan_44390, C.cajan_44435, C.cajan_44505, C.cajan_44528, C.cajan_44677, C.cajan_44716, C.cajan_44740, C.cajan_44743, C.cajan_44802, C.cajan_44844, C.cajan_44845, C.cajan_44904,
C.cajan_44988, C.cajan_44990, C.cajan_45002, C.cajan_45090, C.cajan_45092, C.cajan_45245, C.cajan_45268, C.cajan_45270, C.cajan_45275, C.cajan_45322, C.cajan_45432, C.cajan_45501, C.cajan_45558, C.cajan_45563, C.cajan_45575, C.cajan_45625, C.cajan_45639, C.cajan_45648, C.cajan_45751, C.cajan_45769, C.cajan_45793, C.cajan_45846, C.cajan_45864, C.cajan_45927, C.cajan_46035,
C.cajan_46038, C.cajan_46070, C.cajan_46126, C.cajan_46135, C.cajan_46174, C.cajan_46193, C.cajan_46237, C.cajan_46238, C.cajan_46258, C.cajan_46265, C.cajan_46270, C.cajan_46307, C.cajan_46310, C.cajan_46368, C.cajan_46489, C.cajan_46509, C.cajan_46556, C.cajan_46593, C.cajan_46658, C.cajan_46727, C.cajan_46814, C.cajan_46842, C.cajan_46923, C.cajan_47022, C.cajan_47117,
C.cajan_47230, C.cajan_47318, C.cajan_47364, C.cajan_47375, C.cajan_47464, C.cajan_47489, C.cajan_47720, C.cajan_47825, C.cajan_47855, C.cajan_47870, C.cajan_47919, C.cajan_47947, C.cajan_48064, C.cajan_48111, C.cajan_48279, C.cajan_48293, C.cajan_48329, C.cajan_48335, C.cajan_48338, C.cajan_48471, C.cajan_48512, C.cajan_48533, C.cajan_48547, C.cajan_48549, C.cajan_48553,
C.cajan_48564, C.cajan_48606

Regulon: C.cajan_07490 targets
